MapMan bin: Photosynthesis > photophosphorylation > photosystem I > LHC-I complex
Species: Musa acuminata
Database: MapMan bin assignment (PLAZA 5.0)
Identifier: 1.1.4.1
Parent bin: Photosynthesis > photophosphorylation > photosystem I
Child terms with annotated genes: Photosynthesis > photophosphorylation > photosystem I > LHC-I complex > component LHCa1 (2); Photosynthesis > photophosphorylation > photosystem I > LHC-I complex > component LHCa2 (2); Photosynthesis > photophosphorylation > photosystem I > LHC-I complex > component LHCa3 (2); Photosynthesis > photophosphorylation > photosystem I > LHC-I complex > component LHCa4 (2); Photosynthesis > photophosphorylation > photosystem I > LHC-I complex > component LHCa5 (1); Photosynthesis > photophosphorylation > photosystem I > LHC-I complex > component LHCa6 (1)

Photosynthesis > photophosphorylation > photosystem I > LHC-I complex > component LHCa1 (2):
Ma06_g33620, Ma02_g08270

Photosynthesis > photophosphorylation > photosystem I > LHC-I complex > component LHCa2 (2):
Ma06_g22130, Ma09_g01450

Photosynthesis > photophosphorylation > photosystem I > LHC-I complex > component LHCa3 (2):
Ma10_g31400, Ma03_g03930

Photosynthesis > photophosphorylation > photosystem I > LHC-I complex > component LHCa4 (2):
Ma02_g16740 Ma04_g30600

Photosynthesis > photophosphorylation > photosystem I > LHC-I complex > component LHCa5 (1):
Ma07_g12880

Photosynthesis > photophosphorylation > photosystem I > LHC-I complex > component LHCa6 (1):
Ma09_g17600
